L-kynurenine degradation in Marinirhabdus gelatinilytica

Class: Amino-acid degradation. Proteins placed by automatic annotation (unreviewed entries).

Sub-pathway: L-alanine and anthranilate from L-kynurenine
Step 1 of 1: kynureninase (EC 3.7.1.3). Genes: kynU (C8D94_10430, A0A370Q8G8)
  L-kynurenine + H2O = anthranilate + L-alanine + H(+) [RHEA:16813]
  3-hydroxy-L-kynurenine + H2O = 3-hydroxyanthranilate + L-alanine + H(+) [RHEA:25143]
